Organism: Amylibacter IMCC11727, genome GCF_029854195.1 (Alphaproteobacteria); 4 of 12 orthologous groups of one pathway present.

- MenH, 2-succinyl-6-hydroxy-2,4-cyclohexadiene-1-carboxylate synthase (COG0596; EC 4.2.99.20): QBD29_RS00545 (WP_280099395.1, 258 aa), QBD29_RS00750 (WP_280099430.1, 125 aa), QBD29_RS00930 (WP_280099464.1, 321 aa), QBD29_RS02035 (WP_280099672.1, 327 aa), QBD29_RS04315 (WP_280100085.1, 263 aa), QBD29_RS04720 (WP_280100164.1, 341 aa), QBD29_RS04745 (WP_280100169.1, 244 aa), QBD29_RS05160 (WP_280100247.1, 479 aa), QBD29_RS07125 (WP_280100606.1, 298 aa), QBD29_RS07300 (WP_280100641.1, 296 aa), QBD29_RS11100 (WP_280098160.1, 313 aa), QBD29_RS12875 (WP_280100968.1, 257 aa), QBD29_RS13665 (WP_280098649.1, 270 aa), QBD29_RS14935 (WP_280098881.1, 258 aa)
- MenE/FadK, O-succinylbenzoic acid-CoA ligase (COG0318; EC 6.2.1.26): QBD29_RS03030 (WP_280099847.1, 487 aa), QBD29_RS03420 (WP_280099922.1, 563 aa), QBD29_RS06250 (WP_280100450.1, 375 aa), QBD29_RS07185 (WP_280100618.1, 496 aa), QBD29_RS07220 (WP_280100625.1, 542 aa), QBD29_RS07275 (WP_280100636.1, 565 aa), QBD29_RS07735 (WP_280100726.1, 500 aa), QBD29_RS11050 (WP_280098150.1, 630 aa), QBD29_RS13955 (WP_280098705.1, 503 aa), QBD29_RS14600 (WP_280098816.1, 1166 aa), QBD29_RS14640 (WP_280098824.1, 543 aa)
- FadM, 1,4-dihydroxy-2-naphthoyl-CoA hydrolase (COG0824; EC 3.1.2.28): QBD29_RS05290 (WP_280100271.1, 130 aa), QBD29_RS05525 (WP_280100316.1, 144 aa), QBD29_RS12460 (WP_280098419.1, 485 aa), QBD29_RS13200 (WP_280098558.1, 156 aa), QBD29_RS13380 (WP_280098592.1, 137 aa)
- MtnN, Futalosine hydrolase (COG0775; EC 3.2.2.26): QBD29_RS16595 (WP_280099193.1, 495 aa)
Not found in this genome: MenF (COG1169), MenD (COG1165), MenC (COG1441), MenB (COG0447), MenA (COG1575), MqnA (COG1427), Add (COG1816), MqnD (COG2107)

Pathway or system: Menaquinone biosynthesis.
